# Lysine biosynthesis - Pedobacter aquae
KEGG pathway pej00300
Organism: Pedobacter aquae (Prokaryotes > Bacteria > Bacteroidota > Pedobacter)
Genes are placed on KEGG's reference pathway by orthology. The organism may not use every step.
Class: Metabolism > Amino acid metabolism

## Lysine biosynthesis, succinyl-DAP pathway, aspartate => lysine (module M00016, partly present)
1) L-Aspartate => 4-Phospho-L-aspartate. ATP + L-Aspartate <=> ADP + 4-Phospho-L-aspartate (R00480, EC 2.7.2.4). Catalysed by aspartate kinase: FYC62_07375, FYC62_05530; bifunctional aspartokinase / homoserine dehydrogenase 1: thrA (FYC62_15120).
2) 4-Phospho-L-aspartate => L-Aspartate 4-semialdehyde. L-Aspartate 4-semialdehyde + Orthophosphate + NADP+ <=> 4-Phospho-L-aspartate + NADPH + H+ (R02291, EC 1.2.1.11). Catalysed by aspartate-semialdehyde dehydrogenase: FYC62_10500.
3) L-Aspartate 4-semialdehyde => (2S,4S)-4-Hydroxy-2,3,4,5-tetrahydrodipicolinate. L-Aspartate 4-semialdehyde + Pyruvate <=> (2S,4S)-4-Hydroxy-2,3,4,5-tetrahydrodipicolinate + H2O (R10147, EC 4.3.3.7). Catalysed by 4-hydroxy-tetrahydrodipicolinate synthase: FYC62_06515, FYC62_00165.
4) (2S,4S)-4-Hydroxy-2,3,4,5-tetrahydrodipicolinate => 2,3,4,5-Tetrahydrodipicolinate. 2,3,4,5-Tetrahydrodipicolinate + NAD+ + H2O <=> (2S,4S)-4-Hydroxy-2,3,4,5-tetrahydrodipicolinate + NADH + H+ (R04198, EC 1.17.1.8). Catalysed by 4-hydroxy-tetrahydrodipicolinate reductase: dapB (FYC62_08850). Alternatively: 2,3,4,5-Tetrahydrodipicolinate + NADP+ + H2O <=> (2S,4S)-4-Hydroxy-2,3,4,5-tetrahydrodipicolinate + NADPH + H+ (R04199, EC 1.17.1.8). Catalysed by 4-hydroxy-tetrahydrodipicolinate reductase: dapB.
5) 2,3,4,5-Tetrahydrodipicolinate => N-Succinyl-2-L-amino-6-oxoheptanedioate. Succinyl-CoA + 2,3,4,5-Tetrahydrodipicolinate + H2O <=> CoA + N-Succinyl-2-L-amino-6-oxoheptanedioate (R04365, EC 2.3.1.117). Catalysed by 2,3,4,5-tetrahydropyridine-2,6-dicarboxylate N-succinyltransferase: FYC62_01530.
6) N-Succinyl-2-L-amino-6-oxoheptanedioate <=> N-Succinyl-LL-2,6-diaminoheptanedioate. N-Succinyl-LL-2,6-diaminoheptanedioate + 2-Oxoglutarate <=> N-Succinyl-2-L-amino-6-oxoheptanedioate + L-Glutamate (R04475, EC 2.6.1.17). Catalysed by acetylornithine/N-succinyldiaminopimelate aminotransferase: FYC62_11885.
7) N-Succinyl-LL-2,6-diaminoheptanedioate => LL-2,6-Diaminoheptanedioate. Reaction R02734. No gene is listed for this step.
8) LL-2,6-Diaminoheptanedioate <=> meso-2,6-Diaminoheptanedioate (R02735, EC 5.1.1.7). Catalysed by diaminopimelate epimerase: FYC62_13775.
9) meso-2,6-Diaminoheptanedioate => L-Lysine. meso-2,6-Diaminoheptanedioate <=> L-Lysine + CO2 (R00451, EC 4.1.1.20). Catalysed by diaminopimelate decarboxylase: lysA (FYC62_05525).

## Further reactions
  meso-2,6-Diaminoheptanedioate => UDP-N-acetylmuramoyl-L-alanyl-gamma-D-glutamyl-meso-2,6-diaminopimelate. ATP + UDP-N-acetylmuramoyl-L-alanyl-D-glutamate + meso-2,6-Diaminoheptanedioate <=> ADP + Orthophosphate + UDP-N-acetylmuramoyl-L-alanyl-gamma-D-glutamyl-meso-2,6-diaminopimelate (R02788, EC 6.3.2.13). Catalysed by UDP-N-acetylmuramoyl-L-alanyl-D-glutamate--2,6-diaminopimelate ligase: FYC62_09780.
  UDP-N-acetylmuramoyl-L-alanyl-gamma-D-glutamyl-meso-2,6-diaminopimelate => UDP-N-acetylmuramoyl-L-alanyl-D-glutamyl-6-carboxy-L-lysyl-D-alanyl-D-alanine. ATP + UDP-N-acetylmuramoyl-L-alanyl-gamma-D-glutamyl-meso-2,6-diaminopimelate + D-Alanyl-D-alanine <=> ADP + Orthophosphate + UDP-N-acetylmuramoyl-L-alanyl-D-glutamyl-6-carboxy-L-lysyl-D-alanyl-D-alanine (R04617, EC 6.3.2.10). Catalysed by UDP-N-acetylmuramoyl-tripeptide--D-alanyl-D-alanine ligase: murF (FYC62_13620).
  L-Homoserine <=> L-Aspartate 4-semialdehyde. L-Homoserine + NAD+ <=> L-Aspartate 4-semialdehyde + NADH + H+ (R01773, EC 1.1.1.3). Catalysed by bifunctional aspartokinase / homoserine dehydrogenase 1: thrA.
  L-Homoserine <=> L-Aspartate 4-semialdehyde. L-Homoserine + NADP+ <=> L-Aspartate 4-semialdehyde + NADPH + H+ (R01775, EC 1.1.1.3). Catalysed by bifunctional aspartokinase / homoserine dehydrogenase 1: thrA.
